AMP biosynthesis via salvage pathway in Colletotrichum simmondsii

Class: Purine metabolism. Proteins placed by automatic annotation (unreviewed entries).

Sub-pathway: AMP from adenine
Step 1 of 1: adenine phosphoribosyltransferase (EC 2.4.2.7). Genes: CSIM01_08826 (A0A135TZH8)
  AMP + diphosphate = 5-phospho-alpha-D-ribose 1-diphosphate + adenine [RHEA:16609]

Sub-pathway: AMP from adenosine
Step 1 of 1: adenosine kinase (EC 2.7.1.20). Genes: CSIM01_11659 (A0A135TS38)
  adenosine + ATP = AMP + ADP + H(+) [RHEA:20824]
